ATP6V1C2: predicted functional interactions
Reactome functional interaction network. Organism: Homo sapiens.

- ATP6V1C2 has a predicted functional interaction (classifier score) with ATP6V1C1 (0.97).